Organism: Medicago truncatula
Source: MapMan bin assignment (PLAZA 5.0)

Genes assigned to this bin (1):
- Medtr1g097955

MapMan bin: Protein homeostasis > proteolysis > metallopeptidase activities > carboxypeptidase activities > M14-class carboxypeptidase (SOL)
Identifier: 19.4.5.7.2
Parent bin: Protein homeostasis > proteolysis > metallopeptidase activities > carboxypeptidase activities
